Pathway: One carbon pool by folate - Candidatus Malacoplasma girerdii
KEGG pathway mgj00670
Organism: Candidatus Malacoplasma girerdii (Prokaryotes > Bacteria > Mycoplasmatota > Malacoplasma)
Derived from the reference map by orthology, which does not show that the pathway is active here.
Only part of this genome's gene assignments is listed here.
Class: Metabolism > Metabolism of cofactors and vitamins

## C1-unit interconversion, prokaryotes (module M00140, partly present)
1. Tetrahydrofolate <=> 5,10-Methylenetetrahydrofolate. Reaction R00945.
2. 5,10-Methylenetetrahydrofolate <=> 5,10-Methenyltetrahydrofolate. 5,10-Methylenetetrahydrofolate + NADP+ <=> 5,10-Methenyltetrahydrofolate + NADPH (R01220, EC 1.5.1.5). Catalysed by methylenetetrahydrofolate dehydrogenase (NADP+) / methenyltetrahydrofolate cyclohydrolase: folD (MGM1_6060).
3. 5,10-Methenyltetrahydrofolate <=> 10-Formyltetrahydrofolate. 5,10-Methenyltetrahydrofolate + H2O <=> 10-Formyltetrahydrofolate + H+ (R01655, EC 3.5.4.9). Catalysed by methylenetetrahydrofolate dehydrogenase (NADP+) / methenyltetrahydrofolate cyclohydrolase: folD.
4. 10-Formyltetrahydrofolate <=> Tetrahydrofolate. Tetrahydrofolate + Formate + ATP <=> ADP + Orthophosphate + 10-Formyltetrahydrofolate (R00943, EC 6.3.4.3). Catalysed by formate--tetrahydrofolate ligase: MGM1_4190.

## Further reactions
L-Methionine => S-Adenosyl-L-methionine. Orthophosphate + Diphosphate + S-Adenosyl-L-methionine <=> ATP + L-Methionine + H2O (R00177, EC 2.5.1.6). Catalysed by S-adenosylmethionine synthetase: metK (MGM1_1550).
5,10-Methylenetetrahydrofolate <=> Dihydrofolate. dUMP + 5,10-Methylenetetrahydrofolate <=> Dihydrofolate + dTMP (R02101, EC 2.1.1.45). Catalysed by thymidylate synthase: thyA (MGM1_5660).
Dihydrofolate <=> Tetrahydrofolate. Tetrahydrofolate + NAD+ <=> Dihydrofolate + NADH + H+ (R00936, EC 1.5.1.3). Catalysed by dihydrofolate reductase: folA (MGM1_5670).
Dihydrofolate <=> Tetrahydrofolate. Tetrahydrofolate + NADP+ <=> Dihydrofolate + NADPH + H+ (R00939, EC 1.5.1.3). Catalysed by dihydrofolate reductase: folA.
Folate => Tetrahydrofolate. Tetrahydrofolate + 2 NAD+ <=> Folate + 2 NADH + 2 H+ (R00937, EC 1.5.1.3). Catalysed by dihydrofolate reductase: folA.
Folate => Tetrahydrofolate. Tetrahydrofolate + 2 NADP+ <=> Folate + 2 NADPH + 2 H+ (R00940, EC 1.5.1.3). Catalysed by dihydrofolate reductase: folA.
Folate <=> Dihydrofolate. Dihydrofolate + NAD+ <=> Folate + NADH + H+ (R02235, EC 1.5.1.3). Catalysed by dihydrofolate reductase: folA.
Folate <=> Dihydrofolate. Dihydrofolate + NADP+ <=> Folate + NADPH + H+ (R02236, EC 1.5.1.3). Catalysed by dihydrofolate reductase: folA.
